# Chloroalkane and chloroalkene degradation - Ornithinimicrobium sp. INDO-MA30-4
KEGG pathway ord00625
Organism: Ornithinimicrobium sp. INDO-MA30-4 (Prokaryotes > Bacteria > Actinomycetota > Ornithinimicrobium)
Projected from a reference pathway through KEGG orthologs, so not all of it need apply to this organism.
Only part of this genome's gene assignments is listed here.
Class: Metabolism > Xenobiotics biodegradation and metabolism

Reactions
  Chloroacetic acid => Glycolate. Chloroacetic acid + H2O <=> Glycolate + Hydrochloric acid (R05287, EC 3.8.1.2). Catalysed by 2-haloacid dehalogenase: L0A91_16275.
